# Amino sugar and nucleotide sugar metabolism - Colius striatus (speckled mousebird)
KEGG pathway csti00520
Organism: Colius striatus (speckled mousebird) (Eukaryotes > Animals > Birds > other Telluraves)
The steps and any description are KEGG's general ones. This genome's genes are matched to them by orthology.
Class: Metabolism > Carbohydrate metabolism

UDP-GlcNAc biosynthesis, eukaryotes, Fru-6P => UDP-GlcNAc (module M00892, complete in this genome):
Step 1: D-Fructose 6-phosphate => D-Glucosamine 6-phosphate. L-Glutamine + D-Fructose 6-phosphate <=> L-Glutamate + D-Glucosamine 6-phosphate (R00768, EC 2.6.1.16). Catalysed by glutamine---fructose-6-phosphate transaminase (isomerizing): GFPT2 (104550233).
Step 2: D-Glucosamine 6-phosphate => N-Acetyl-D-glucosamine 6-phosphate. Acetyl-CoA + D-Glucosamine 6-phosphate <=> CoA + N-Acetyl-D-glucosamine 6-phosphate (R02058, EC 2.3.1.4). Catalysed by glucosamine-phosphate N-acetyltransferase: GNPNAT1 (104556881).
Step 3: N-Acetyl-D-glucosamine 6-phosphate <=> N-Acetyl-alpha-D-glucosamine 1-phosphate (R08193, EC 5.4.2.3). Catalysed by phosphoacetylglucosamine mutase: PGM3 (104563042).
Step 4: N-Acetyl-alpha-D-glucosamine 1-phosphate => UDP-N-acetyl-alpha-D-glucosamine. UTP + N-Acetyl-alpha-D-glucosamine 1-phosphate <=> Diphosphate + UDP-N-acetyl-alpha-D-glucosamine (R00416, EC 2.7.7.23). Catalysed by UDP-N-acetylglucosamine/UDP-N-acetylgalactosamine diphosphorylase: UAP1 (104554656), UAP1L1 (104562048).

UDP-Glc biosynthesis, Glc => UDP-Glc (module M00549, complete in this genome):
Step 1: alpha-D-Glucose => alpha-D-Glucose 6-phosphate. ATP + alpha-D-Glucose <=> ADP + alpha-D-Glucose 6-phosphate (R01786, EC 2.7.1.1). Catalysed by hexokinase: HK1 (104550342), 104554508, 104562947.
Step 2: alpha-D-Glucose 6-phosphate <=> D-Glucose 1-phosphate. D-Glucose 1-phosphate <=> alpha-D-Glucose 6-phosphate (R00959, EC 5.4.2.2). Catalysed by phosphoglucomutase: PGM1 (104560778); phosphoglucomutase / phosphopentomutase: PGM2 (104557696).
Step 3: D-Glucose 1-phosphate <=> UDP-glucose. UTP + D-Glucose 1-phosphate <=> Diphosphate + UDP-glucose (R00289, EC 2.7.7.9). Catalysed by UTP--glucose-1-phosphate uridylyltransferase: UGP2 (104563495).

GDP-Man biosynthesis, Man => GDP-Man (module M01015, complete in this genome):
Step 1: D-Mannose => D-Mannose 6-phosphate. ATP + D-Mannose <=> ADP + D-Mannose 6-phosphate (R01326, EC 2.7.1.1). Catalysed by hexokinase: HK1, 104554508, 104562947.
Step 2: D-Mannose 6-phosphate <=> D-Mannose 1-phosphate (R01818, EC 5.4.2.8). Catalysed by phosphomannomutase: PMM2 (104550410), PMM1 (104561447).
Step 3: D-Mannose 1-phosphate <=> GDP-mannose. GTP + D-Mannose 1-phosphate <=> Diphosphate + GDP-mannose (R00885, EC 2.7.7.13). Catalysed by mannose-1-phosphate guanylyltransferase: GMPPA (104556129).

UDP-Gal biosynthesis, Gal => UDP-Gal (module M00554, complete in this genome):
Step 1: alpha-D-Galactose => alpha-D-Galactose 1-phosphate. ATP + alpha-D-Galactose <=> ADP + alpha-D-Galactose 1-phosphate (R01092, EC 2.7.1.6). Catalysed by galactokinase: GALK1 (104558717).
Step 2: alpha-D-Galactose 1-phosphate <=> UDP-alpha-D-galactose. UDP-glucose + alpha-D-Galactose 1-phosphate <=> D-Glucose 1-phosphate + UDP-alpha-D-galactose (R00955, EC 2.7.7.12). Catalysed by UDPglucose--hexose-1-phosphate uridylyltransferase: GALT (104554061).

UDP-Xyl/L-Ara biosynthesis, UDP-Glc => UDP-Xyl => UDP-L-Ala (module M00997, partly present):
Step 1: UDP-glucose => UDP-glucuronate. UDP-glucose + H2O + 2 NAD+ <=> UDP-glucuronate + 2 NADH + 2 H+ (R00286, EC 1.1.1.22). Catalysed by UDPglucose 6-dehydrogenase: UGDH (104550407).
Step 2: UDP-glucuronate => UDP-D-xylose. UDP-glucuronate <=> UDP-D-xylose + CO2 (R01384, EC 4.1.1.35). Catalysed by UDP-glucuronate decarboxylase: UXS1 (104558073).
Step 3: UDP-D-xylose <=> UDP-L-arabinose. Reaction R01473. No gene is listed for this step.

Further reactions:
* N-Acetyl-alpha-D-galactosamine 1-phosphate <=> UDP-N-acetyl-D-galactosamine. UTP + N-Acetyl-alpha-D-galactosamine 1-phosphate <=> Diphosphate + UDP-N-acetyl-D-galactosamine (R10183, EC 2.7.7.83). Catalysed by UDP-N-acetylglucosamine/UDP-N-acetylgalactosamine diphosphorylase: UAP1, UAP1L1.
* D-Fructose 6-phosphate <=> D-Mannose 6-phosphate. D-Mannose 6-phosphate <=> D-Fructose 6-phosphate (R00772, EC 5.3.1.8). Catalysed by mannose-6-phosphate isomerase: MPI (104552674).
* L-Fucose 1-phosphate <=> GDP-L-fucose. GTP + L-Fucose 1-phosphate <=> Diphosphate + GDP-L-fucose (R01951, EC 2.7.7.30). Catalysed by fucose-1-phosphate guanylyltransferase: FPGT (104556479).
* D-Glucosamine 6-phosphate => D-Fructose 6-phosphate. D-Glucosamine 6-phosphate + H2O <=> D-Fructose 6-phosphate + Ammonia (R00765, EC 3.5.99.6). Catalysed by glucosamine-6-phosphate deaminase: GNPDA2 (104551635), GNPDA1 (104551905).
* Chitin => N-Acetyl-D-glucosamine. Chitin + H2O <=> N-Acetyl-D-glucosamine + Chitin (R01206, EC 3.2.1.14). Catalysed by chitinase: CHIA (104560702).
* N-Acetyl-D-mannosamine => N-Acetyl-D-mannosamine 6-phosphate. ATP + N-Acetyl-D-mannosamine <=> ADP + N-Acetyl-D-mannosamine 6-phosphate (R02705, EC 2.7.1.60). Catalysed by bifunctional UDP-N-acetylglucosamine 2-epimerase / N-acetylmannosamine kinase: GNE (104564143).
* N-Acetyl-D-glucosamine 6-phosphate => D-Glucosamine 6-phosphate. N-Acetyl-D-glucosamine 6-phosphate + H2O <=> D-Glucosamine 6-phosphate + Acetate (R02059, EC 3.5.1.25). Catalysed by N-acetylglucosamine-6-phosphate deacetylase: AMDHD2 (104557907).
* D-Glucosamine => D-Glucosamine 6-phosphate. ATP + D-Glucosamine <=> ADP + D-Glucosamine 6-phosphate (R01961, EC 2.7.1.1). Catalysed by hexokinase: HK1, 104554508, 104562947.
* Chitin => Chitobiose. Chitin + H2O <=> Chitobiose + Chitin (R02334, EC 3.2.1.14). Catalysed by chitinase: CHIA.
* Chitobiose => N-Acetyl-D-glucosamine. Chitobiose + H2O <=> 2 N-Acetyl-D-glucosamine (R00022, EC 3.2.1.52). Catalysed by hexosaminidase: HEXA (104561264), HEXB (104563907).
* alpha-D-Glucose 6-phosphate <=> beta-D-Fructose 6-phosphate (R02740, EC 5.3.1.9). Catalysed by glucose-6-phosphate isomerase: GPI (104550188).
* alpha-D-Glucose 6-phosphate <=> D-Fructose 6-phosphate (R13199, EC 5.3.1.9). Catalysed by glucose-6-phosphate isomerase: GPI.
* D-Fructose => D-Fructose 6-phosphate. ATP + D-Fructose <=> ADP + D-Fructose 6-phosphate (R00760, EC 2.7.1.1). Catalysed by hexokinase: HK1, 104554508, 104562947.
* N-Acetyl-D-galactosamine => N-Acetyl-alpha-D-galactosamine 1-phosphate. N-Acetyl-D-galactosamine + ATP <=> N-Acetyl-alpha-D-galactosamine 1-phosphate + ADP (R08967, EC 2.7.1.157). Catalysed by N-acetylgalactosamine kinase: GALK2 (104554247).

Compounds on the reference map, across all species:
UDP-glucose; D-Glucose; UDP-N-acetyl-alpha-D-glucosamine; UDP-alpha-D-galactose; D-Fructose 6-phosphate; D-Fructose; GDP-mannose; D-Glucose 1-phosphate; CMP-N-acetylneuraminate; N-Acetyl-D-glucosamine; D-Mannose; UDP-glucuronate; D-Xylose; UDP-D-xylose; D-Glucuronate; UDP-N-acetyl-D-galactosamine; D-Arabinose; L-Arabinose; alpha-D-Glucose; N-Acetylneuraminate; D-Mannose 6-phosphate; GDP-L-fucose; D-Glucosamine; D-Galacturonate; D-Glucosamine 6-phosphate; N-Acetyl-D-glucosamine 6-phosphate; GDP-glucose; alpha-D-Galactose 1-phosphate; Chitin; ADP-glucose; CDP-glucose; UDP-D-galacturonate; D-Mannose 1-phosphate; N-Acetyl-D-mannosamine; alpha-D-Glucose 6-phosphate; Pectin; Chitosan; UDP-L-arabinose; GDP-D-mannuronate; alpha-D-Galactose; Ferricytochrome b5; Ferrocytochrome b5; L-Fucose; UDP-N-acetylmuramate; N-Acetyl-D-galactosamine; UDP-N-acetyl-D-mannosamine; CDP-4-dehydro-6-deoxy-D-glucose; GDP-4-dehydro-6-deoxy-D-mannose; UDP-apiose; Chitobiose; CDP-abequose; UDP-L-rhamnose; GDP-L-galactose; 1,4-beta-D-Xylan; Arabinan; N-Acetylmuramate; GDP-6-deoxy-D-talose; L-Fucose 1-phosphate; GDP-6-deoxy-D-mannose; N-Glycoloyl-neuraminate; CDP-3,6-dideoxy-D-glucose; CDP-3,6-dideoxy-D-mannose; CMP-N-glycoloylneuraminate; UDP-alpha-D-galactofuranose; beta-L-Arabinose 1-phosphate; 1-Phospho-alpha-D-galacturonate; UDP-4-dehydro-6-deoxy-D-glucose; N-Acetyl-D-mannosamine 6-phosphate; CDP-4-dehydro-3,6-dideoxy-D-glucose; N-Acetyl-alpha-D-glucosamine 1-phosphate; UDP-N-acetyl-2-amino-2-deoxy-D-glucuronate; UDP-2-acetamido-4-dehydro-2,6-dideoxyglucose; UDP-2-acetamido-4-amino-2,4,6-trideoxy-alpha-D-glucose; UDP-N-acetyl-3-(1-carboxyvinyl)-D-glucosamine; D-Glucuronate 1-phosphate; D-Glucosaminide; alpha-D-Glucosamine 1-phosphate; UDP-N-acetyl-D-mannosaminouronate; N-Acetylneuraminate 9-phosphate; D-Galactosamine 6-phosphate; UDP-6-sulfoquinovose; UDP-N-acetyl-D-galactosaminuronic acid; GDP-L-gulose; UDP-L-Ara4N; UDP-L-Ara4FN; UDP-L-Ara4O; Undecaprenyl phosphate alpha-L-Ara4FN; Undecaprenyl phosphate alpha-L-Ara4N; alpha-D-Arabinopyranose 1-phosphate; N-Acetylmuramic acid 6-phosphate; GDP-D-arabinopyranose; CDP-4-dehydro-3,6-dideoxy-D-glucose epimer; CDP-ascarylose; UDP-4-keto-rhamnose; N-Acetyl-alpha-D-galactosamine 1-phosphate; UDP-L-arabinofuranose; UDP-2,3-diacetamido-2,3-dideoxy-alpha-D-glucuronate; UDP-2,3-diacetamido-2,3-dideoxy-alpha-D-mannuronate; 1,6-Anhydro-N-acetyl-beta-muramate; UDP-2-acetamido-2,6-dideoxy-beta-L-arabino-hexos-4-ulose; UDP-4-amino-4,6-dideoxy-N-acetyl-beta-L-altrosamine; UDP-2,4-bis(acetamido)-2,4,6-trideoxy-beta-L-altropyranose; 2,4-Bis(acetamido)-2,4,6-trideoxy-beta-L-altropyranose; Pseudaminic acid; CMP-pseudaminic acid; UDP-N,N'-diacetylbacillosamine; UDP-2-acetamido-3-amino-2,3-dideoxy-alpha-D-glucuronate; UDP-2-acetamido-2-deoxy-alpha-D-ribo-hex-3-uluronate; N,N'-Diacetyllegionaminate; CMP-N,N'-diacetyllegionaminate; 2,4-Diacetamido-2,4,6-trideoxy-D-mannopyranose; GDP-4-amino-4,6-dideoxy-alpha-D-mannose; GDP-4-acetamido-4,6-dideoxy-alpha-D-mannose; 3-Deoxy-D-glycero-D-galacto-non-2-ulopyranosonate; N-Acetylmuramic acid alpha-1-phosphate; 3-Deoxy-D-glycero-D-galacto-non-2-ulopyranosonate 9-phosphate; CMP-3-deoxy-D-glycero-D-galacto-non-2-ulopyranosonate; alpha-D-Galactosamine 1-phosphate

Modules complete in this genome:
* UDP-Glc biosynthesis, Glc => UDP-Glc (M00549)
* UDP-Gal biosynthesis, Gal => UDP-Gal (M00554)
* UDP-GlcNAc biosynthesis, eukaryotes, Fru-6P => UDP-GlcNAc (M00892)
* GDP-Man biosynthesis, Man => GDP-Man (M01015)
* GDP-Man biosynthesis, Fru-6P => GDP-Man (M01000)

Related pathways:
* Glycolysis / Gluconeogenesis; Pentose and glucuronate interconversions; Fructose and mannose metabolism; Galactose metabolism; Ascorbate and aldarate metabolism; Starch and sucrose metabolism; N-Glycan biosynthesis
